Protein biosynthesis > ribosome biogenesis > small ribosomal subunit (SSU) > SSU proteome > component RPS12
Digitaria exilis, MapMan bin assignment (PLAZA 5.0)

Identifier: 17.1.3.1.13
Parent bin: Protein biosynthesis > ribosome biogenesis > small ribosomal subunit (SSU) > SSU proteome

Genes assigned to this bin (8):
Dexi1A01G0018040, Dexi1B01G0016910, Dexi2A01G0007860, Dexi2B01G0007170, Dexi3A01G0023350, Dexi3B01G0024010, DexiUA01G0009680, DexiUA01G0017680
